Clusters of the STRING functional association network
Organism: Streptomyces canus

PAS domain superfamily, and Protein serine/threonine phosphatase activity: KUN74593.1, AQJ46_04780, KUN74017.1, KUN73836.1, KUN73888.1, KUN73976.1, KUN73546.1, KUN72969.1, KUN72478.1, KUN71286.1, KUN69769.1, KUN69860.1, KUN68882.1, KUN69305.1, KUN69306.1, KUN67412.1, KUN66104.1, KUN65132.1, KUN64861.1, KUN65031.1, KUN64571.1, KUN63656.1, KUN63680.1, KUN63273.1, KUN60449.1, KUN60330.1, KUN60001.1, KUN59162.1, KUN58799.1, KUN58657.1, KUN54006.1
Mixed, incl. GGDEF domain, and PAS fold: AQJ46_04780, KUN74017.1, KUN73836.1, KUN73888.1, KUN73976.1, KUN73546.1, KUN72969.1, KUN72478.1, KUN71286.1, KUN69769.1, KUN69860.1, KUN69306.1, KUN66104.1, KUN65132.1, KUN64861.1, KUN64571.1, KUN63656.1, KUN63680.1, KUN63273.1, KUN60449.1, KUN60330.1, KUN60001.1, KUN59162.1, KUN58799.1, KUN58657.1, KUN54006.1
Mixed, incl. GGDEF domain, and PAS fold: KUN73888.1, KUN73976.1, KUN73546.1, KUN72969.1, KUN72478.1, KUN71286.1, KUN69769.1, KUN69860.1, KUN69306.1, KUN66104.1, KUN65132.1, KUN64861.1, KUN64571.1, KUN63656.1, KUN60449.1, KUN60330.1, KUN60001.1, KUN59162.1, KUN58799.1, KUN58657.1, KUN54006.1
Mixed, incl. GGDEF domain, and PAS fold: KUN73888.1, KUN73976.1, KUN73546.1, KUN72969.1, KUN72478.1, KUN69769.1, KUN69860.1, KUN66104.1, KUN65132.1, KUN64861.1, KUN64571.1, KUN63656.1, KUN60001.1, KUN59162.1, KUN58799.1, KUN58657.1
GGDEF domain, and PAS fold: KUN72969.1, KUN69769.1, KUN69860.1, KUN66104.1, KUN65132.1, KUN60001.1, KUN59162.1
Mixed, incl. Diguanylate cyclase activity, and GAF domain: KUN73888.1, KUN72478.1, KUN64571.1, KUN58799.1, KUN58657.1
Anti-sigma factor antagonist activity, and PAS fold-4: KUN74836.1, KUN74645.1, KUN74720.1, KUN74733.1, KUN74758.1, KUN73909.1, KUN73159.1, KUN73332.1, KUN70084.1, KUN70085.1, KUN70271.1, KUN69755.1, KUN69146.1, KUN69271.1, KUN69307.1, KUN67411.1, KUN65107.1, KUN62189.1, KUN62192.1, KUN61245.1, KUN61280.1, KUN60821.1, AQJ46_37455, KUN60347.1, KUN58313.1, KUN57688.1, KUN51172.1
Anti-sigma factor antagonist, and PAS fold-4: KUN74836.1, KUN74720.1, KUN74733.1, KUN74758.1, KUN73909.1, KUN73159.1, KUN73332.1, KUN70084.1, KUN70085.1, KUN69755.1, KUN69146.1, KUN65107.1, KUN61245.1, KUN60821.1, AQJ46_37455, KUN60347.1, KUN58313.1, KUN57688.1, KUN51172.1
Anti-sigma factor antagonist, and PAS fold-4: KUN74836.1, KUN74720.1, KUN74733.1, KUN74758.1, KUN73909.1, KUN73159.1, KUN69755.1, KUN69146.1, KUN61245.1, KUN60821.1, AQJ46_37455, KUN60347.1, KUN58313.1, KUN51172.1
Anti-sigma factor antagonist, and Histidine kinase-like ATPase domain: KUN74733.1, KUN73159.1, KUN69755.1, AQJ46_37455, KUN58313.1
Anti-sigma factor antagonist, and PAS fold: KUN74758.1, KUN73909.1, KUN69146.1, KUN61245.1, KUN51172.1
Protein of unknown function DUF5994, and PAS fold: KUN74645.1, KUN70271.1, KUN69271.1, KUN69307.1, KUN67411.1, KUN62189.1, KUN62192.1, KUN61280.1
STAS domain, and Sigma factor antagonist activity: KUN60358.1, KUN60359.1, KUN60360.1, KUN60454.1, KUN60361.1
Biosynthesis of type II polyketide backbone: KUN72077.1, KUN72078.1, KUN72079.1, KUN72080.1, KUN72081.1
PPM-type phosphatase-like domain: KUN74072.1, KUN73861.1, KUN67212.1, KUN66445.1, KUN59030.1
Histidine kinase-like ATPase domain: KUN69751.1, KUN65069.1, AQJ46_33565, KUN62260.1, KUN59760.1, KUN59612.1
Two-component regulatory system, and Signal transduction histidine kinase, dimerisation/phosphoacceptor domain: KUN74875.1, KUN74328.1, KUN73665.1, KUN73978.1, KUN73667.1, KUN73544.1, KUN73545.1, KUN73388.1, KUN73389.1, KUN72690.1, KUN72691.1, KUN70806.1, KUN70807.1, KUN71003.1, KUN70078.1, KUN70079.1, KUN70080.1, KUN69886.1, KUN69887.1, KUN69898.1, KUN69899.1, KUN69957.1, KUN69958.1, KUN69046.1, KUN69047.1, KUN69126.1, KUN69127.1, KUN69196.1, KUN69197.1, KUN69278.1, KUN69279.1, KUN66442.1, KUN62168.1, KUN62169.1, KUN60807.1, KUN57898.1, KUN57899.1, KUN57670.1, KUN57671.1, KUN57672.1, KUN57719.1, KUN53987.1, KUN53988.1, KUN53264.1, KUN53288.1
Two-component regulatory system: KUN74875.1, KUN74328.1, KUN73665.1, KUN73978.1, KUN73667.1, KUN73544.1, KUN73545.1, KUN73388.1, KUN73389.1, KUN72690.1, KUN72691.1, KUN71003.1, KUN69886.1, KUN69887.1, KUN69898.1, KUN69899.1, KUN69957.1, KUN69958.1, KUN69046.1, KUN69047.1, KUN69126.1, KUN69127.1, KUN69196.1, KUN69197.1, KUN69278.1, KUN69279.1, KUN66442.1, KUN62168.1, KUN62169.1, KUN60807.1, KUN57898.1, KUN57899.1, KUN57670.1, KUN57671.1, KUN57672.1, KUN57719.1, KUN53987.1, KUN53988.1, KUN53264.1, KUN53288.1
Two-component regulatory system: KUN74875.1, KUN74328.1, KUN73544.1, KUN73545.1, KUN73388.1, KUN73389.1, KUN72690.1, KUN72691.1, KUN71003.1, KUN69886.1, KUN69887.1, KUN69898.1, KUN69899.1, KUN69957.1, KUN69958.1, KUN69046.1, KUN69047.1, KUN69126.1, KUN69127.1, KUN69196.1, KUN69197.1, KUN69278.1, KUN69279.1, KUN66442.1, KUN62168.1, KUN62169.1, KUN60807.1, KUN57898.1, KUN57899.1, KUN57719.1, KUN53987.1, KUN53988.1, KUN53264.1, KUN53288.1
Two-component regulatory system: KUN74875.1, KUN74328.1, KUN73544.1, KUN73545.1, KUN73388.1, KUN73389.1, KUN72690.1, KUN72691.1, KUN71003.1, KUN69898.1, KUN69899.1, KUN69957.1, KUN69958.1, KUN69126.1, KUN69127.1, KUN69196.1, KUN69197.1, KUN66442.1, KUN62168.1, KUN62169.1, KUN57898.1, KUN57899.1, KUN57719.1, KUN53987.1, KUN53988.1, KUN53264.1, KUN53288.1
Two-component regulatory system, and Signal transduction histidine kinase, dimerisation/phosphoacceptor domain: KUN73544.1, KUN73545.1, KUN72690.1, KUN72691.1, KUN71003.1, KUN69898.1, KUN69899.1, KUN69126.1, KUN69127.1, KUN69196.1, KUN69197.1, KUN66442.1, KUN62168.1, KUN62169.1, KUN57898.1, KUN57899.1, KUN57719.1
Mixed, incl. Signal transduction histidine kinase, dimerisation/phosphoacceptor domain, and Phosphorelay response regulator activity: KUN72690.1, KUN72691.1, KUN71003.1, KUN69898.1, KUN69899.1, KUN69196.1, KUN69197.1, KUN66442.1, KUN62168.1, KUN62169.1, KUN57719.1
Signal transduction histidine kinase, dimerisation/phosphoacceptor domain, and Phosphoric diester hydrolase activity: KUN72690.1, KUN72691.1, KUN71003.1, KUN66442.1, KUN57719.1
Two-component regulatory system: KUN73388.1, KUN73389.1, KUN69957.1, KUN69958.1, KUN53987.1, KUN53988.1
ANL, N-terminal domain, and Superoxide dismutase activity: KUN73337.1, KUN72916.1, KUN72282.1, KUN70882.1, KUN69753.1, KUN67436.1, KUN62812.1, KUN62612.1, KUN61199.1, KUN61395.1, KUN59333.1, KUN59059.1, KUN58083.1, KUN57412.1, KUN57442.1, AQJ46_49055, KUN54907.1
ANL, N-terminal domain: KUN73337.1, KUN72916.1, KUN72282.1, KUN70882.1, KUN67436.1, KUN62812.1, KUN62612.1, KUN61199.1, KUN59333.1, KUN57412.1, KUN57442.1
Mixed, incl. Bacterial-type flagellum, and Cell projection assembly: KUN73532.1, KUN70190.1, KUN70253.1, KUN67213.1, KUN64539.1, KUN61236.1
AMP-binding, conserved site: KUN73337.1, KUN72282.1, KUN61199.1, KUN59333.1, KUN57412.1, KUN57442.1
Mixed, incl. Phosphorelay response regulator activity, and VanZ-like: KUN73473.1, KUN73474.1, KUN73475.1, KUN73476.1, KUN73477.1, KUN67215.1, KUN67216.1, KUN67217.1, KUN67218.1, KUN67219.1
Mixed, incl. Zinc-dependent metalloprotease, and Peptidase S8A, DPH-A: KUN67215.1, KUN67216.1, KUN67217.1, KUN67218.1, KUN67219.1
Mixed, incl. VanZ-like, and Phosphorelay response regulator activity: KUN73473.1, KUN73474.1, KUN73475.1, KUN73476.1, KUN73477.1
Mixed, incl. Orc1-like, AAA ATPase domain, and Zinc finger, UBP-type: KUN74170.1, KUN74171.1, KUN74174.1, KUN74175.1, KUN74852.1, KUN74188.1, KUN74196.1, KUN74197.1, KUN74885.1, KUN70784.1, KUN68851.1, KUN67224.1, KUN62581.1, KUN62582.1, KUN62583.1, KUN62584.1, KUN62585.1, KUN62586.1, KUN62107.1, KUN62108.1, KUN62109.1, KUN62110.1, KUN59188.1, KUN51765.1
Orc1-like, AAA ATPase domain, and Helix_turn_helix, Lux Regulon: KUN74170.1, KUN74171.1, KUN74174.1, KUN74175.1, KUN74852.1, KUN74188.1, KUN74885.1, KUN70784.1, KUN68851.1, KUN67224.1, KUN62107.1, KUN62108.1, KUN62109.1, KUN62110.1, KUN59188.1, KUN51765.1
Orc1-like, AAA ATPase domain, and Helix_turn_helix, Lux Regulon: KUN74852.1, KUN74188.1, KUN74885.1, KUN68851.1, KUN67224.1, KUN62107.1, KUN62108.1, KUN62109.1, KUN62110.1, KUN51765.1
Cyclase activity, and Helix_turn_helix, Lux Regulon: KUN74885.1, KUN62107.1, KUN62108.1, KUN62109.1, KUN62110.1
Mixed, incl. Zinc finger, UBP-type, and Universal stress protein A family: KUN62581.1, KUN62582.1, KUN62583.1, KUN62584.1, KUN62585.1, KUN62586.1
Mixed, incl. FMN-binding, and Ferric reductase like transmembrane component: KUN69040.1, KUN69041.1, KUN69042.1, KUN69043.1, KUN69044.1, KUN66571.1, KUN66463.1, KUN66464.1, KUN66465.1, KUN66466.1, KUN66467.1, KUN66468.1, KUN57903.1, KUN57904.1, KUN57905.1, KUN57906.1, KUN57959.1
Mixed, incl. FMN-binding, and Ferric reductase like transmembrane component: KUN69040.1, KUN69041.1, KUN69042.1, KUN69043.1, KUN69044.1, KUN66571.1, KUN66463.1, KUN66464.1, KUN66465.1, KUN66466.1, KUN66467.1, KUN66468.1
FMN-binding, and Ferric reductase like transmembrane component: KUN66571.1, KUN66463.1, KUN66464.1, KUN66465.1, KUN66466.1
Mixed, incl. ApbE family, and FMN-binding: KUN69040.1, KUN69041.1, KUN69042.1, KUN69043.1, KUN69044.1
